# Terpenoid backbone biosynthesis - Osmia lignaria (orchard mason bee)
KEGG pathway olg00900
Organism: Osmia lignaria (orchard mason bee) (Eukaryotes > Animals > Insects > Hymenoptera)
Genes are placed on KEGG's reference pathway by orthology. The organism may not use every step.
Class: Metabolism > Metabolism of terpenoids and polyketides

[C5 isoprenoid biosynthesis, mevalonate pathway (module M00095, complete in this genome)]
1. Acetyl-CoA <=> Acetoacetyl-CoA. 2 Acetyl-CoA <=> CoA + Acetoacetyl-CoA (R00238, EC 2.3.1.9). Catalysed by acetyl-CoA C-acetyltransferase: 117600539, 117601042.
2. Acetoacetyl-CoA + Acetyl-CoA => (S)-3-Hydroxy-3-methylglutaryl-CoA. (S)-3-Hydroxy-3-methylglutaryl-CoA + CoA <=> Acetyl-CoA + H2O + Acetoacetyl-CoA (R01978, EC 2.3.3.10). Catalysed by hydroxymethylglutaryl-CoA synthase: 117602991.
3. (S)-3-Hydroxy-3-methylglutaryl-CoA => (R)-Mevalonate. (R)-Mevalonate + CoA + 2 NADP+ <=> (S)-3-Hydroxy-3-methylglutaryl-CoA + 2 NADPH + 2 H+ (R02082, EC 1.1.1.34). Catalysed by hydroxymethylglutaryl-CoA reductase (NADPH): 117600718.
4. (R)-Mevalonate => (R)-5-Phosphomevalonate. ATP + (R)-Mevalonate <=> ADP + (R)-5-Phosphomevalonate (R02245, EC 2.7.1.36). Catalysed by mevalonate kinase: 117602138.
5. (R)-5-Phosphomevalonate => (R)-5-Diphosphomevalonate. ATP + (R)-5-Phosphomevalonate <=> ADP + (R)-5-Diphosphomevalonate (R03245, EC 2.7.4.2). Catalysed by phosphomevalonate kinase: 117605033.
6. (R)-5-Diphosphomevalonate => Isopentenyl diphosphate. ATP + (R)-5-Diphosphomevalonate <=> ADP + Orthophosphate + Isopentenyl diphosphate + CO2 (R01121, EC 4.1.1.33). Catalysed by diphosphomevalonate decarboxylase: 117611770.
7. Isopentenyl diphosphate <=> Dimethylallyl diphosphate (R01123, EC 5.3.3.2). Catalysed by isopentenyl-diphosphate Delta-isomerase: 117601675.

[C10-C20 isoprenoid biosynthesis, non-plant eukaryotes (module M00367, complete in this genome)]
1. Dimethylallyl diphosphate + Isopentenyl diphosphate => Geranyl diphosphate. Dimethylallyl diphosphate + Isopentenyl diphosphate <=> Diphosphate + Geranyl diphosphate (R01658, EC 2.5.1.1). Catalysed by farnesyl diphosphate synthase: 117608947, 117609825; geranylgeranyl diphosphate synthase, type III: 117610300.
2. Geranyl diphosphate + Isopentenyl diphosphate => trans,trans-Farnesyl diphosphate. Geranyl diphosphate + Isopentenyl diphosphate <=> Diphosphate + trans,trans-Farnesyl diphosphate (R02003, EC 2.5.1.10). Catalysed by farnesyl diphosphate synthase: 117608947, 117609825; geranylgeranyl diphosphate synthase, type III: 117610300.
3. trans,trans-Farnesyl diphosphate + Isopentenyl diphosphate => Geranylgeranyl diphosphate. trans,trans-Farnesyl diphosphate + Isopentenyl diphosphate <=> Diphosphate + Geranylgeranyl diphosphate (R02061, EC 2.5.1.29). Catalysed by geranylgeranyl diphosphate synthase, type III: 117610300.

[Further reactions]
  trans,trans-Farnesyl diphosphate => ditrans,polycis-Polyprenyl diphosphate. trans,trans-Farnesyl diphosphate + n Isopentenyl diphosphate <=> ditrans,polycis-Polyprenyl diphosphate + n Diphosphate (R05556, EC 2.5.1.87). Catalysed by ditrans,polycis-polyprenyl diphosphate synthase: 117600682; dehydrodolichyl diphosphate syntase complex subunit NUS1: 117609143.
  (2E,6E)-Farnesol <=> 2-trans,6-trans-Farnesal. (2E,6E)-Farnesol + NADP+ <=> 2-trans,6-trans-Farnesal + NADPH + H+ (R03264, EC 1.1.1.216). Catalysed by NADP+-dependent farnesol dehydrogenase: 117605847, 117605852, 117605856, 117610517.
  trans,trans-Farnesyl diphosphate => all-trans-Decaprenyl diphosphate. trans,trans-Farnesyl diphosphate + 7 Isopentenyl diphosphate <=> all-trans-Decaprenyl diphosphate + 7 Diphosphate (R09249, EC 2.5.1.91). Catalysed by decaprenyl-diphosphate synthase subunit 1: 117604121; decaprenyl-diphosphate synthase subunit 2: 117606927.
  trans,trans-Farnesyl diphosphate => S-Farnesyl protein. trans,trans-Farnesyl diphosphate + Protein-cysteine <=> S-Farnesyl protein + Diphosphate (R09844, EC 2.5.1.58). Catalysed by protein farnesyltransferase subunit beta: 117610380; protein farnesyltransferase/geranylgeranyltransferase type-1 subunit alpha: 117610560.
  S-Farnesyl protein => Protein C-terminal S-farnesyl-L-cysteine. S-Farnesyl protein + H2O <=> Protein C-terminal S-farnesyl-L-cysteine + Peptide (R09845, EC 3.4.24.84). Catalysed by STE24 endopeptidase: 117609968; intramembrane prenyl-peptidase: 117603047.
  Protein C-terminal S-farnesyl-L-cysteine => Protein C-terminal S-farnesyl-L-cysteine methyl ester. S-Adenosyl-L-methionine + Protein C-terminal S-farnesyl-L-cysteine <=> S-Adenosyl-L-homocysteine + Protein C-terminal S-farnesyl-L-cysteine methyl ester (R04496, EC 2.1.1.100). Catalysed by protein-S-isoprenylcysteine O-methyltransferase: 117606666.
  Farnesylcysteine => 2-trans,6-trans-Farnesal. Farnesylcysteine + Oxygen + H2O <=> 2-trans,6-trans-Farnesal + L-Cysteine + Hydrogen peroxide (R09562, EC 1.8.3.5, 1.8.3.6). Catalysed by prenylcysteine oxidase / farnesylcysteine lyase: 117605728.

[Modules complete in this genome]
  C10-C20 isoprenoid biosynthesis, non-plant eukaryotes (M00367)
  C5 isoprenoid biosynthesis, mevalonate pathway (M00095)
